Thiamine metabolism in Rhodococcus equi 103S
Subsystem of AGORA2 Rhodococcus equi 103S, a genome-scale metabolic model of Rhodococcus equi 103S, version 2.01. It holds 12 reactions and 24 genes.

- Glycine + O2 -> Hydrogen peroxide + Iminoglycine in the cytosol. Glycine oxidase (EC 1.4.3.19), encoded by 685727.3.3912.peg. MetaNetX MNXR94114.
- 1-deoxy-D-xylulose 5-phosphate + Iminoglycine + Thiocarboxy-[ThiS protein] <-> 2-[(2R,5Z)-2-Carboxy-4-methylthiazol-5(2H)-ylidene]ethyl phosphate + 2 Water + proton + [ThiS protein] in the cytosol. Thiazole synthase, encoded by 685727.3.3910.peg.
- Glycine + Water + O2 -> glyoxylate + Hydrogen peroxide + Ammonium in the cytosol. Glycine oxidase (EC 1.4.3.19, 1.4.3.3), encoded by WP_044991394.1 or REQ_RS19175.
- 4-Methyl-5-(2-hydroxyethyl)-thiazole + ATP -> 4-Methyl-5-(2-phosphoethyl)-thiazole + ADP + proton in the cytosol. hydroxyethylthiazole kinase (EC 2.7.1.50), encoded by WP_005512428.1 or REQ_RS13975. MetaNetX MNXR2946.
- 2-Methyl-4-amino-5-hydroxymethylpyrimidine diphosphate + 4-Methyl-5-(2-phosphoethyl)-thiazole + proton -> Diphosphate + Thiamin monophosphate in the cytosol. thiamine-phosphate diphosphorylase (EC 2.5.1.3), encoded by REQ_RS19180. MetaNetX MNXR55960.
- Water + Thiamin monophosphate -> hydrogenphosphate + Thiamin in the cytosol. Thiamin Phosphatase (EC 3.1.3.1, 3.1.3.100, 3.1.3.2), encoded by WP_013414822.1. KEGG R02135; MetaNetX MNXR104823.
- ATP + Thiamin -> AMP + proton + Thiamine diphosphate in the cytosol. Thiamin Pyrophosphokinase (Ec 2.7.6.2), encoded by WP_013416129.1. KEGG R00619; MetaNetX MNXR104886.
- ATP + Thiamin monophosphate -> ADP + Thiamine diphosphate in the cytosol. thiamine-phosphate kinase (EC 2.7.4.16), encoded by WP_013416597.1 or REQ_RS15315.
- 2-Methyl-4-amino-5-hydroxymethylpyrimidine diphosphate + 4-Methyl-5-[2-(phosphonooxy)ethyl]-1,3-thiazole-2-carboxylate + 2 proton <-> Carbon dioxide + Diphosphate + Thiamin monophosphate in the cytosol. Thiamine-phosphate diphosphorylase, encoded by 685727.3.3913_5.peg.
- 4-Amino-5-hydroxymethyl-2-methylpyrimidine + ATP -> 4-Amino-2-methyl-5-phosphomethylpyrimidine + ADP + proton in the cytosol. hydroxymethylpyrimidine kinase (ATP) (EC 2.7.1.49), encoded by REQ_RS19120. MetaNetX MNXR2985.
- 4-Amino-2-methyl-5-phosphomethylpyrimidine + ATP -> 2-Methyl-4-amino-5-hydroxymethylpyrimidine diphosphate + ADP in the cytosol. phosphomethylpyrimidine kinase (EC 2.7.4.7), encoded by 685727.3.3901_18.peg. MetaNetX MNXR69768.
- ATP + L-cysteine + 1-deoxy-D-xylulose 5-phosphate + L-tyrosine -> 4-Hydroxy-benzyl alcohol + 4-Methyl-5-(2-phosphoethyl)-thiazole + L-alanine + AMP + Carbon dioxide + Water + proton + Diphosphate in the cytosol. thiazole phosphate synthesis, encoded by REQ_RS19165 and REQ_RS19170 and REQ_RS16170 and (WP_037084660.1 or WP_013416626.1 or REQ_RS01250 or REQ_RS15535 or REQ_RS06095 or WP_013415958.1 or REQ_RS02730) and unknown genes. MetaNetX MNXR69971.